Glycolysis in Glaciihabitans arcticus

Class: Carbohydrate degradation. Proteins placed by automatic annotation (unreviewed entries).

Sub-pathway: D-glyceraldehyde 3-phosphate and glycerone phosphate from D-glucose
Step 3 of 4: 6-phosphofructokinase (EC 2.7.1.11). Genes: pfkA (EYE40_12875, A0A4Q9GT66)
  beta-D-fructose 6-phosphate + ATP = beta-D-fructose 1,6-bisphosphate + ADP + H(+) [RHEA:16109]
Step 4 of 4: fructose-bisphosphate aldolase (EC 4.1.2.13). Genes: fbaA (EYE40_08230, A0A4Q9GR37)
  beta-D-fructose 1,6-bisphosphate = D-glyceraldehyde 3-phosphate + dihydroxyacetone phosphate [RHEA:14729]

Sub-pathway: D-glyceraldehyde 3-phosphate from glycerone phosphate
Step 1 of 1: triose-phosphate isomerase (EC 5.3.1.1). Genes: tpiA (EYE40_04385, A0A4Q9GPJ3)
  D-glyceraldehyde 3-phosphate = dihydroxyacetone phosphate [RHEA:18585]

Sub-pathway: pyruvate from D-glyceraldehyde 3-phosphate
Step 2 of 5: phosphoglycerate kinase (EC 2.7.2.3). Genes: pgk (EYE40_04390, A0A4Q9GU62)
  (2R)-3-phosphoglycerate + ATP = (2R)-3-phospho-glyceroyl phosphate + ADP [RHEA:14801]
Step 3 of 5: phosphoglycerate mutase (2,3-diphosphoglycerate-dependent) (EC 5.4.2.11); phosphoglycerate mutase (2,3-diphosphoglycerate-independent) (EC 5.4.2.12). Genes: gpmA (EYE40_09805, A0A4Q9GVN9)
  (2R)-2-phosphoglycerate = (2R)-3-phosphoglycerate [RHEA:15901]
Step 4 of 5: phosphopyruvate hydratase (EC 4.2.1.11). Genes: eno (EYE40_08495, A0A4Q9GUY4)
  (2R)-2-phosphoglycerate = phosphoenolpyruvate + H2O [RHEA:10164]
Step 5 of 5: pyruvate kinase (EC 2.7.1.40). Genes: pyk (EYE40_04550, A0A4Q9GU84)
  pyruvate + ATP = phosphoenolpyruvate + ADP + H(+) [RHEA:18157]

Not placed at a step:
Other members. Genes: pgi (EYE40_04355, A0A4Q9GWT3)
